MapMan bin: Lipid metabolism > fatty acid metabolism > fatty acid degradation > alternative beta-oxidation
Species: Arabidopsis thaliana
Database: MapMan bin assignment (MapMan store resource 532)
Identifier: 5.1.9.3
Parent bin: Lipid metabolism > fatty acid metabolism > fatty acid degradation
Child terms with annotated genes: Lipid metabolism > fatty acid metabolism > fatty acid degradation > alternative beta-oxidation > monofunctional enoyl-CoA hydratase (1); Lipid metabolism > fatty acid metabolism > fatty acid degradation > alternative beta-oxidation > monofunctionial hydroxyacyl-CoA dehydrogenase (1)

Lipid metabolism > fatty acid metabolism > fatty acid degradation > alternative beta-oxidation > monofunctional enoyl-CoA hydratase (1):
ECH2

Lipid metabolism > fatty acid metabolism > fatty acid degradation > alternative beta-oxidation > monofunctionial hydroxyacyl-CoA dehydrogenase (1):
IBR3
